L-methionine biosynthesis via de novo pathway in Sphingomicrobium lutaoense

Class: Amino-acid biosynthesis. Proteins placed by automatic annotation (unreviewed entries).

Sub-pathway: L-homoserine from L-aspartate
Step 1 of 3: aspartate kinase (EC 2.7.2.4). Genes: FHS50_001475 (A0A839Z4B5)
  L-aspartate + ATP = 4-phospho-L-aspartate + ADP [RHEA:23776]
Step 2 of 3: aspartate-semialdehyde dehydrogenase (EC 1.2.1.11). Genes: asd (FHS50_000703, A0A839YYY0)
  L-aspartate 4-semialdehyde + phosphate + NADP(+) = 4-phospho-L-aspartate + NADPH + H(+) [RHEA:24284]
